Organism: Oryza brachyantha
Source: MapMan bin assignment (PLAZA 5.0)

Genes assigned to this bin (2):
- OB05G25790
- OB01G47190

MapMan bin: Carbohydrate metabolism > sucrose metabolism > biosynthesis > cytosolic fructose-1,6-bisphosphatase
Identifier: 3.1.2.3
Parent bin: Carbohydrate metabolism > sucrose metabolism > biosynthesis
